Polypeptide chain elongation in Novosphingobium ginsenosidimutans

Class: Protein biosynthesis. Proteins placed by automatic annotation (unreviewed entries).

Other members. Genes: efp (FRF71_11965, A0A5B8S5D0)
